MapMan bin: Protein biosynthesis > organelle machinery > plastidial ribosome > large ribosomal subunit proteome > component psRPL29
Species: Oryza sativa ssp. japonica
Database: MapMan bin assignment (PLAZA 5.0)
Identifier: 17.7.2.1.25
Parent bin: Protein biosynthesis > organelle machinery > plastidial ribosome > large ribosomal subunit proteome

Genes assigned to this bin (1):
- LOC4330763 (large ribosomal subunit protein uL29c)
